Organism: Streptomyces noursei. Proteins placed by automatic annotation (unreviewed entries).

Other members. Genes: AOB60_07530 (A0A2N8PI22)

Pathway: alginate biosynthesis (glycan biosynthesis) in Streptomyces noursei.
